Organism: Otus sunia. Proteins placed by automatic annotation (unreviewed entries).

Member: protein xylosyltransferase (EC 2.4.2.26). Genes: ENSOSUG00000000972.1 (A0A8C8A599), ENSOSUG00000005676.1 (A0A8C8AKF1)
  L-seryl-[protein] + UDP-alpha-D-xylose = 3-O-(beta-D-xylosyl)-L-seryl-[protein] + UDP + H(+) [RHEA:50192]

Pathway: chondroitin sulfate biosynthesis (glycan metabolism) in Otus sunia.
